MapMan bin: RNA processing > pre-mRNA splicing
Species: Zea mays
Database: MapMan bin assignment (PLAZA 5.0)
Identifier: 16.2
Parent bin: RNA processing
Child terms with annotated genes: RNA processing > pre-mRNA splicing > U2-type-intron-specific major spliceosome (76); RNA processing > pre-mRNA splicing > U1/U2/U4/U5-associated Sm accessory ribonucleoprotein complex (17); RNA processing > pre-mRNA splicing > U6-associated LSm accessory ribonucleoprotein complex (13); RNA processing > pre-mRNA splicing > U12-type-intron-specific minor spliceosome (11); RNA processing > pre-mRNA splicing > spliceosome-associated non-snRNP MOS4-associated complex (MAC) (27); RNA processing > pre-mRNA splicing > spliceosome-associated non-snRNP factor activities (38); RNA processing > pre-mRNA splicing > spliceosome assembly and disassembly (19); RNA processing > pre-mRNA splicing > intron-lariat-RNA degrading (1)

RNA processing > pre-mRNA splicing > U2-type-intron-specific major spliceosome (76):
- LOC103651641 (pre-mRNA-processing protein 40A)
- LOC100282822 (uncharacterized LOC100282822)
- LOC100192596 (uncharacterized LOC100192596)
- Zm00001eb163410
- Zm00001eb176950
- LOC100279564 (Pre-mRNA-splicing factor 3)
- LOC100286059 (uncharacterized LOC100286059)
- LOC100284238 (splicing factor U2af 38 kDa subunit)
- LOC103654921 (splicing factor 3B subunit 1)
- LOC100194058 (pre-mRNA processing ribonucleoprotein binding region-containing protein)
- LOC100282486 (uncharacterized LOC100282486)
- LOC103638016 (pre-mRNA-processing-splicing factor 8A)
- LOC100217051 (Splicing factor SF3a60-like protein)
- LOC100193186 (LUC7 N_terminus domain-containing protein)
- Zm00001eb203290
- LOC100283416 (uncharacterized LOC100283416)
- LOC103632296 (luc7-like protein 3)
- LOC100282966 (Chaperone DnaJ-domain superfamily protein)
- LOC100216905 (WD repeat-containing protein 57)
- LOC100273898 (male sterile45)
- Zm00001eb163420
- LOC100192903 (Splicing factor U2AF subunit)
- LOC100217215 (Pre-mRNA-splicing factor 3)
- LOC100272396 (uncharacterized LOC100272396)
- LOC109945944 (NHP2-like protein 1)
- Zm00001eb271720
- LOC100383935 (uncharacterized LOC100383935)
- LOC100383202 (splicing factor-related)
- LOC103626713 (protein RRC1)
- LOC100272749 (uncharacterized LOC100272749)
- LOC100383763 (Tetratricopeptide repeat (TPR)-like superfamily protein)
- LOC542179 (U1 snRNP)
- LOC100501457 (RNA-binding (RRM/RBD/RNP motifs) family protein)
- LOC100304231 (Pre-mRNA-processing protein 40C)
- Zm00001eb136210
- LOC100282114 (splicing factor U2af 38 kDa subunit)
- LOC103646582 (splicing factor-like protein 1)
- LOC100285671 (uncharacterized LOC100285671)
- LOC100383468 (putative splicing factor 3A subunit 1)
- LOC100383254 (U2 small nuclear ribonucleoprotein B'')
- LOC100282621 (splicing factor 45)
- LOC107275236 (C2H2 and C2HC zinc fingers superfamily protein)
- LOC100273115 (uncharacterized LOC100273115)
- LOC100277544 (antigenic determinant of rec-A protein, mRNA)
- LOC100303837 (NHP2-like protein 1)
- LOC103638709 (116 kDa U5 small nuclear ribonucleoprotein component-like)
- LOC103652757 (NHP2-like protein 1)
- LOC100193012 (uncharacterized LOC100193012)
- LOC100281981 (uncharacterized LOC100281981)
- LOC100283326 (splicing factor, arginine/serine-rich 7)
- LOC100192006 (uncharacterized LOC100192006)
- LOC100304259 (uncharacterized LOC100304259)
- LOC103633413 (uncharacterized LOC103633413)
- LOC103643327 (RNA-binding protein 25)
- LOC100191822 (uncharacterized LOC100191822)
- Zm00001eb389600
- LOC103651644 (pre-mRNA-processing protein 40A)
- LOC100274281 (uncharacterized LOC100274281)
- LOC100382393 (uncharacterized LOC100382393)
- LOC103652188 (splicing factor U2af small subunit B)
- LOC100272843 (Splicing factor U2af large subunit A)
- LOC100273852 (LUC7 related protein)
- Zm00001eb166300
- LOC103653151 (uncharacterized LOC103653151)
- LOC103640981 (protein STABILIZED1)
- Zm00001eb163430
- LOC103629533 (pre-mRNA-processing-splicing factor 8A)
- LOC103650586 (protein STABILIZED1)
- LOC100191858 (splicing factor U2af subunit)
- LOC103653436 (RNA-binding protein 25)
- LOC100272422 (uncharacterized LOC100272422)
- Zm00001eb114180
- LOC103634672 (probable splicing factor 3A subunit 1)
- LOC100304428 (uncharacterized LOC100304428)
- Zm00001eb141200
- LOC100272589 (Splicing factor 3A subunit 2)

RNA processing > pre-mRNA splicing > U1/U2/U4/U5-associated Sm accessory ribonucleoprotein complex (17):
- Zm00001eb410720
- Zm00001eb393010
- LOC100281963 (small nuclear ribonucleoprotein Sm D1)
- LOC100282140 (small nuclear ribonucleoprotein-associated protein B)
- LOC100193568 (uncharacterized LOC100193568)
- LOC100284787 (uncharacterized LOC100284787)
- LOC100284316 (uncharacterized LOC100284316)
- Zm00001eb120030
- LOC103633373 (small nuclear ribonucleoprotein Sm D3-like)
- LOC100285722 (uncharacterized LOC100285722)
- LOC100193106 (uncharacterized LOC100193106)
- LOC100286216 (small nuclear ribonucleoprotein Sm D1)
- Zm00001eb197110
- LOC100272538 (small nuclear ribonucleoprotein-associated protein B)
- LOC100285502 (small nuclear ribonucleoprotein F)
- LOC100284147 (small nuclear ribonucleoprotein F)
- LOC100282045 (small nuclear ribonucleoprotein E)

RNA processing > pre-mRNA splicing > U6-associated LSm accessory ribonucleoprotein complex (13):
LOC100192719 LOC100194361 LOC100276999 LOC100280029 LOC100280518 LOC100282349 LOC100283319 LOC100284021 LOC100285873 LOC100285982 LOC100286213 LOC100286339 LOC118473076

RNA processing > pre-mRNA splicing > U12-type-intron-specific minor spliceosome (11):
LOC100193767, LOC100280490, LOC103654569, LOC100857066, Zm00001eb407270, LOC100381558, LOC100382473, LOC103634705, LOC100383273, LOC100283922, LOC100279189

RNA processing > pre-mRNA splicing > spliceosome-associated non-snRNP MOS4-associated complex (MAC) (27):
LOC100191855, LOC103635888, LOC100501729, LOC100217127, LOC100284614, LOC100383756, LOC100285823, LOC103627768, LOC103645471, LOC100282926, LOC100384244, LOC103636462, LOC100286002, LOC100273548, LOC541962, LOC103643760, Zm00001eb343560, LOC100282530, LOC109939167, LOC100285059, LOC103636014, LOC100272811, LOC100282560, LOC100191203, LOC100274600,
LOC100284255, LOC103625989

RNA processing > pre-mRNA splicing > spliceosome-associated non-snRNP factor activities (38):
- LOC100285019 (uncharacterized LOC100285019)
- LOC103629005 (pre-mRNA-splicing factor SLU7)
- LOC100272550 (arginine/serine-rich splicing factor SCL28 transcript II)
- LOC100381978 (uncharacterized LOC100381978)
- LOC100502246 (uncharacterized LOC100502246)
- LOC100193414 (uncharacterized LOC100193414)
- LOC100193841 (uncharacterized LOC100193841)
- LOC100381399 (Suppressor of mec-8 and unc-52 protein homolog 1)
- Zm00001eb086150
- LOC542174 (arginine/serine-rich splicing factor 1)
- Zm00001eb336060
- LOC100280612 (uncharacterized LOC100280612)
- LOC100274945 (uncharacterized LOC100274945)
- LOC100382777 (uncharacterized LOC100382777)
- LOC103651660 (suppressor of mec-8 and unc-52 protein homolog 2)
- Zm00001eb088980
- LOC100281308 (uncharacterized LOC100281308)
- LOC100192821 (uncharacterized LOC100192821)
- LOC542693 (Serine/arginine-rich splicing factor RS31A)
- LOC100037818 (suppressors of mec-8 and unc-52)
- LOC100272956 (uncharacterized LOC100272956)
- LOC103653473 (polypyrimidine tract-binding protein homolog 1)
- LOC100382130 (uncharacterized LOC100382130)
- LOC100272442 (uncharacterized LOC100272442)
- LOC103650321 (serine/threonine-protein kinase prpf4B-like)
- LOC100217199 (uncharacterized LOC100217199)
- LOC100275742 (uncharacterized LOC100275742)
- LOC100193374 (Splicing factor, arginine/serine-rich 2)
- LOC100193775 (uncharacterized LOC100193775)
- LOC103630048 (serine/arginine-rich splicing factor RS2Z33)
- LOC100285628 (uncharacterized LOC100285628)
- Zm00001eb374380
- LOC100284054 (pre-mRNA-splicing factor SF2)
- LOC100502407 (uncharacterized LOC100502407)
- LOC100276428 (uncharacterized LOC100276428)
- LOC100194283 (uncharacterized LOC100194283)
- LOC100217203 (uncharacterized LOC100217203)
- LOC100273521 (splicing factor, arginine/serine-rich 7)

RNA processing > pre-mRNA splicing > spliceosome assembly and disassembly (19):
Os08g0159900 LOC103655334 LOC100273717 LOC103633484 Zm00001eb381810 LOC100216762 Zm00001eb426490 LOC100282531 LOC103644332 Zm00001eb323900 LOC100281521 LOC100281385 Zm00001eb176340 LOC100384654 LOC103639442 LOC100285014 LOC100286176 LOC103647704 LOC100191798

RNA processing > pre-mRNA splicing > intron-lariat-RNA degrading (1):
- LOC100285583 (uncharacterized LOC100285583)
